UMP biosynthesis via salvage pathway in Hipposideros armiger

Class: Pyrimidine metabolism. Proteins placed by automatic annotation (unreviewed entries).

Sub-pathway: UMP from uridine
Step 1 of 1: uridine/cytidine kinase (EC 2.7.1.48). Genes: UCKL1 (A0A8B7QVC6), UCK2 (A0A8B7RNX1)
  uridine + ATP = UMP + ADP + H(+) [RHEA:16825]
  cytidine + ATP = CMP + ADP + H(+) [RHEA:24674]
Step 1 of 1: uridine/cytidine kinase (EC 2.7.1.48). Genes: UCKL1 (A0A8B7QVP8), UCK1 (A0A8B7R173), UCK2 (A0A8B7RNX5)
  cytidine + ATP = CMP + ADP + H(+) [RHEA:24674]
  uridine + ATP = UMP + ADP + H(+) [RHEA:16825]

Sub-pathway: uracil from uridine (phosphorylase route)
Step 1 of 1: uridine phosphorylase (EC 2.4.2.3); pyrimidine-nucleoside phosphorylase (EC 2.4.2.2). Genes: UPP1 (A0A8B7S5B6)
  uridine + phosphate = alpha-D-ribose 1-phosphate + uracil [RHEA:24388]
